Organism: Amycolatopsis vancoresmycina DSM 44592. Proteins placed by automatic annotation (unreviewed entries).

Sub-pathway: 2-amino-4-hydroxy-6-hydroxymethyl-7,8-dihydropteridine diphosphate from 7,8-dihydroneopterin triphosphate
Step 3 of 4: dihydroneopterin aldolase (EC 4.1.2.25). Genes: H480_44175 (R1FDB9)
  7,8-dihydroneopterin = 6-hydroxymethyl-7,8-dihydropterin + glycolaldehyde [RHEA:10540]
Step 4 of 4: 2-amino-4-hydroxy-6-hydroxymethyldihydropteridine diphosphokinase (EC 2.7.6.3). Genes: H480_44180 (R1FD46)
  6-hydroxymethyl-7,8-dihydropterin + ATP = (7,8-dihydropterin-6-yl)methyl diphosphate + AMP + H(+) [RHEA:11412]

Not placed at a step:
Other members. Genes: H480_17425 (R1IA20), H480_02796 (R1IC35)

Pathway: tetrahydrofolate biosynthesis (cofactor biosynthesis) in Amycolatopsis vancoresmycina DSM 44592.
